(R,R)-butane-2,3-diol biosynthesis in Actinomyces urogenitalis DSM 15434

Class: Polyol metabolism. Proteins placed by automatic annotation (unreviewed entries).

Sub-pathway: (R,R)-butane-2,3-diol from pyruvate
Step 2 of 3: acetolactate decarboxylase (EC 4.1.1.5). Genes: budA (HMPREF0058_0935, C0W4Z1)
  (2S)-2-acetolactate + H(+) = (R)-acetoin + CO2 [RHEA:21580]
